Organism: Vreelandella zhuhanensis. Proteins placed by automatic annotation (unreviewed entries).

Sub-pathway: L-glutamate and succinate from L-arginine
Step 2 of 5: N-succinylarginine dihydrolase (EC 3.5.3.23). Genes: astB (GPM19_04625, A0A7X3GZ08)
  N(2)-succinyl-L-arginine + 2 H2O + 2 H(+) = N(2)-succinyl-L-ornithine + 2 NH4(+) + CO2 [RHEA:19533]
Step 4 of 5: succinylglutamate-semialdehyde dehydrogenase (EC 1.2.1.71). Genes: astD (GPM19_04620, A0A7X3GZ10)
  N-succinyl-L-glutamate 5-semialdehyde + NAD(+) + H2O = N-succinyl-L-glutamate + NADH + 2 H(+) [RHEA:10812]
Step 5 of 5: succinylglutamate desuccinylase (EC 3.5.1.96). Genes: astE (GPM19_04920, A0A7X3KQQ7)
  N-succinyl-L-glutamate + H2O = L-glutamate + succinate [RHEA:15169]

Pathway: L-arginine degradation via AST pathway (amino-acid degradation) in Vreelandella zhuhanensis.
